Organism: Eubacterium aggregans. Proteins placed by automatic annotation (unreviewed entries).

Member: thymidylate synthase (FAD) (EC 2.1.1.148). Genes: thyX (SAMN04515656_10263, A0A1H3XHR8)
  dUMP + (6R)-5,10-methylene-5,6,7,8-tetrahydrofolate + NADPH + H(+) = dTMP + (6S)-5,6,7,8-tetrahydrofolate + NADP(+) [RHEA:29043]

Pathway: dTTP biosynthesis (pyrimidine metabolism) in Eubacterium aggregans.
